One subsystem of EMBL GEMs Paeniglutamicibacter gangotriensis Lz1y, a genome-scale metabolic model of Paeniglutamicibacter gangotriensis Lz1y: 3 reactions and 3 genes.
The model file names no subsystems; reactions are grouped by the subsystem or pathway that their identifiers have in BiGG, VMH, KEGG or MetaCyc, so a group may be only a fragment of its pathway.

reaction | equation | compartment | EC | gene rule | PMID
Adenylate kinase (Inorganic triphosphate) | AMP + Inorganic triphosphate <-> ADP + Diphosphate | cytosol | 2.7.4.3 | WP_007271048.1 | -
CTP synthase  NH3 | ATP + Ammonium + UTP -> ADP + CTP + 2 H+ + Phosphate | cytosol | 6.3.4.2 | WP_007271851.1 | -
5-Methylcytosine aminohydrolase | H+ + H2O + 5-Methylcytosine <-> Ammonium + Thymine | cytosol | 3.5.4.1 | WP_007272553.1 | -

Subsystem: Nucleotide Metabolism